Pathway: Pyrimidine metabolism - Photorhabdus luminescens
KEGG pathway plui00240
Organism: Photorhabdus luminescens (Prokaryotes > Bacteria > Enterobacteria > Photorhabdus)
The steps and any description are KEGG's general ones. This genome's genes are matched to them by orthology.
Class: Metabolism > Nucleotide metabolism

## De novo pyrimidine biosynthesis, glutamine (+ PRPP) => UMP (module M00051, complete in this genome)
(1) L-Glutamine => Carbamoyl phosphate. 2 ATP + L-Glutamine + HCO3- + H2O <=> 2 ADP + Orthophosphate + L-Glutamate + Carbamoyl phosphate (R00575, EC 6.3.5.5). Catalysed by carbamoyl-phosphate synthase large subunit: carB (CE143_03430); carbamoyl-phosphate synthase small subunit: CE143_03425.
(2) Carbamoyl phosphate => N-Carbamoyl-L-aspartate. Carbamoyl phosphate + L-Aspartate <=> Orthophosphate + N-Carbamoyl-L-aspartate (R01397, EC 2.1.3.2). Catalysed by aspartate carbamoyltransferase catalytic subunit: pyrB (CE143_22685); aspartate carbamoyltransferase regulatory subunit: CE143_22695.
(3) N-Carbamoyl-L-aspartate <=> (S)-Dihydroorotate. (S)-Dihydroorotate + H2O <=> N-Carbamoyl-L-aspartate (R01993, EC 3.5.2.3). Catalysed by dihydroorotase: CE143_09395.
(4) (S)-Dihydroorotate <=> Orotate. (S)-Dihydroorotate + Fumarate <=> Orotate + Succinate (R01867, EC 1.3.98.1). Catalysed by dihydroorotate dehydrogenase (fumarate): CE143_19590. Alternatively: (S)-Dihydroorotate + Quinone <=> Orotate + Hydroquinone (R01868, EC 1.3.5.2). Catalysed by dihydroorotate dehydrogenase: CE143_08915.
(5) Orotate + 5-Phospho-alpha-D-ribose 1-diphosphate <=> Orotidine 5'-phosphate. Orotidine 5'-phosphate + Diphosphate <=> Orotate + 5-Phospho-alpha-D-ribose 1-diphosphate (R01870, EC 2.4.2.10). Catalysed by orotate phosphoribosyltransferase: CE143_24930.
(6) Orotidine 5'-phosphate => UMP. Orotidine 5'-phosphate <=> UMP + CO2 (R00965, EC 4.1.1.23). Catalysed by orotidine-5'-phosphate decarboxylase: pyrF (CE143_12365).

## Pyrimidine deoxyribonucleotide biosynthesis, UDP => dTTP (module M00938, complete in this genome)
(1) UDP => dUDP. dUDP + Thioredoxin disulfide + H2O <=> Thioredoxin + UDP (R02018, EC 1.17.4.1). Catalysed by ribonucleoside-diphosphate reductase alpha chain: CE143_06465, CE143_15635; ribonucleoside-diphosphate reductase beta chain: nrdF (CE143_06460), CE143_15640.
(2) dUDP <=> dUTP. ATP + dUDP <=> ADP + dUTP (R02331, EC 2.7.4.6). Catalysed by nucleoside-diphosphate kinase: CE143_06895.
(3) dUTP => dUMP. dUTP + H2O <=> dUMP + Diphosphate (R02100, EC 3.6.1.23). Catalysed by dUTP diphosphatase: CE143_24920.
(4) dUMP => dTMP. dUMP + 5,10-Methylenetetrahydrofolate <=> Dihydrofolate + dTMP (R02101, EC 2.1.1.45). Catalysed by thymidylate synthase: CE143_03540.
(5) dTMP => dTDP. ATP + dTMP <=> ADP + dTDP (R02094, EC 2.7.4.9). Catalysed by dTMP kinase: CE143_14445, CE143_18515.
(6) dTDP <=> dTTP. ATP + dTDP <=> ADP + dTTP (R02093, EC 2.7.4.6). Catalysed by nucleoside-diphosphate kinase: CE143_06895.

## Pyrimidine ribonucleotide biosynthesis, UMP => UDP/UTP,CDP/CTP (module M00052, complete in this genome)
(1) UMP <=> UDP. ATP + UMP <=> ADP + UDP (R00158, EC 2.7.4.22). Catalysed by uridylate kinase: CE143_03790.
(2) UDP <=> UTP. ATP + UDP <=> ADP + UTP (R00156, EC 2.7.4.6). Catalysed by nucleoside-diphosphate kinase: CE143_06895.
(3) UTP => CTP. ATP + UTP + Ammonia <=> ADP + Orthophosphate + CTP (R00571, EC 6.3.4.2). Catalysed by CTP synthase: pyrG (CE143_04890). Alternatively: ATP + UTP + L-Glutamine + H2O <=> ADP + Orthophosphate + CTP + L-Glutamate (R00573, EC 6.3.4.2). Catalysed by CTP synthase: pyrG.
(4) CTP <=> CDP. ATP + CDP <=> ADP + CTP (R00570, EC 2.7.4.6). Catalysed by nucleoside-diphosphate kinase: CE143_06895.

## Deoxyribonucleotide biosynthesis, ADP/GDP/CDP/UDP => dATP/dGTP/dCTP/dUTP (module M00053, complete in this genome)
(1) ADP => dADP. dADP + Thioredoxin disulfide + H2O <=> Thioredoxin + ADP (R02017, EC 1.17.4.1). Catalysed by ribonucleoside-diphosphate reductase alpha chain: CE143_06465, CE143_15635; ribonucleoside-diphosphate reductase beta chain: nrdF, CE143_15640.
(2) dADP => dATP. ATP + dADP <=> ADP + dATP (R01137, EC 2.7.4.6). Catalysed by nucleoside-diphosphate kinase: CE143_06895.
(3) New starting compound: GDP => dGDP. dGDP + Thioredoxin disulfide + H2O <=> GDP + Thioredoxin (R02019, EC 1.17.4.1). Catalysed by ribonucleoside-diphosphate reductase alpha chain: CE143_06465, CE143_15635; ribonucleoside-diphosphate reductase beta chain: nrdF, CE143_15640.
(4) dGDP => dGTP. ATP + dGDP <=> ADP + dGTP (R01857, EC 2.7.4.6). Catalysed by nucleoside-diphosphate kinase: CE143_06895.
(5) New starting compound: CDP => dCDP. dCDP + Thioredoxin disulfide + H2O <=> Thioredoxin + CDP (R02024, EC 1.17.4.1). Catalysed by ribonucleoside-diphosphate reductase alpha chain: CE143_06465, CE143_15635; ribonucleoside-diphosphate reductase beta chain: nrdF, CE143_15640.
(6) dCDP <=> dCTP. ATP + dCDP <=> ADP + dCTP (R02326, EC 2.7.4.6). Catalysed by nucleoside-diphosphate kinase: CE143_06895.
(7) New starting compound: UDP => dUDP. Reaction R02018 (CE143_06465, CE143_15635, nrdF, CE143_15640), as in step 1 of module M00938.
(8) dUDP <=> dUTP. Reaction R02331 (CE143_06895), as in step 2 of module M00938.

## Further reactions
  Uracil => (Z)-3-Ureidoacrylate peracid. Uracil + Reduced FMN + Oxygen <=> (Z)-3-Ureidoacrylate peracid + FMN (R09936, EC 1.14.99.46). Catalysed by pyrimidine oxygenase: CE143_19040.
  3-Oxopropanoate => 3-Hydroxypropanoate. 3-Hydroxypropanoate + NADP+ <=> 3-Oxopropanoate + NADPH + H+ (R09289, EC 1.1.1.-). Catalysed by 3-hydroxy acid dehydrogenase / malonic semialdehyde reductase: CE143_11420.
  Uracil => UMP. UMP + Diphosphate <=> Uracil + 5-Phospho-alpha-D-ribose 1-diphosphate (R00966, EC 2.4.2.9). Catalysed by uracil phosphoribosyltransferase: CE143_14040.
  UMP => Uridine. UMP + H2O <=> Uridine + Orthophosphate (R00963, EC 3.1.3.5). Catalysed by 5'-nucleotidase: CE143_08050; 5'/3'-nucleotidase: CE143_04020; 5'-nucleotidase / UDP-sugar diphosphatase: ushA (CE143_19100).
  Uridine => UMP. ATP + Uridine <=> ADP + UMP (R00964, EC 2.7.1.48). Catalysed by uridine kinase: CE143_07990.
  Uracil <=> Pseudouridine 5'-phosphate. Uracil + D-Ribose 5-phosphate <=> Pseudouridine 5'-phosphate + H2O (R01055, EC 4.2.1.70). Catalysed by pseudouridylate synthase: CE143_02610.
  UMP => Uracil. UMP + H2O <=> Uracil + D-Ribose 5-phosphate (R12955, EC 3.2.2.10). Catalysed by pyrimidine/purine-5'-nucleotide nucleosidase: CE143_03710.
  Uridine => UMP. UTP + Uridine <=> UDP + UMP (R00967). Catalysed by uridine kinase: CE143_07990.
  Uridine => UMP. GTP + Uridine <=> GDP + UMP (R00968, EC 2.7.1.48). Catalysed by uridine kinase: CE143_07990.
  Uridine => UMP. ITP + Uridine <=> IDP + UMP (R00970). Catalysed by uridine kinase: CE143_07990.
  Uridine => Uracil. Uridine + H2O <=> Uracil + D-Ribose (R01080, EC 3.2.2.3). Catalysed by inosine/uridine nucleosidase: rihB (CE143_02875).
  Uridine <=> Uracil. Uridine + Orthophosphate <=> Uracil + alpha-D-Ribose 1-phosphate (R01876, EC 2.4.2.3). Catalysed by uridine phosphorylase: CE143_22430.
  Uridine => UMP. dGTP + Uridine <=> dGDP + UMP (R01880). Catalysed by uridine kinase: CE143_07990.
  Uridine => UMP. dTTP + Uridine <=> dTDP + UMP (R02097). Catalysed by uridine kinase: CE143_07990.
  Uridine => UMP. dCTP + Uridine <=> dCDP + UMP (R02327). Catalysed by uridine kinase: CE143_07990.
  Uridine => UMP. dUTP + Uridine <=> dUDP + UMP (R02332). Catalysed by uridine kinase: CE143_07990.
  dUMP => dUDP. ATP + dUMP <=> ADP + dUDP (R02098, EC 2.7.4.9). Catalysed by dTMP kinase: CE143_14445, CE143_18515.
  dUMP => Deoxyuridine. dUMP + H2O <=> Deoxyuridine + Orthophosphate (R02102, EC 3.1.3.5, 3.1.3.89). Catalysed by 5'-nucleotidase: CE143_08050; 5'/3'-nucleotidase: CE143_04020; 5'-deoxynucleotidase: CE143_15850; 5'-nucleotidase / UDP-sugar diphosphatase: ushA.
  Deoxyuridine => dUMP. ATP + Deoxyuridine <=> ADP + dUMP (R02099, EC 2.7.1.21). Catalysed by thymidine kinase: CE143_12630.
  Deoxyuridine <=> Uracil. Deoxyuridine + Orthophosphate <=> Uracil + 2-Deoxy-D-ribose 1-phosphate (R02484, EC 2.4.2.3, 2.4.2.4). Catalysed by uridine phosphorylase: CE143_22430; thymidine phosphorylase: deoA (CE143_03115).
  dTMP => Thymidine. dTMP + H2O <=> Thymidine + Orthophosphate (R01569, EC 3.1.3.5, 3.1.3.89). Catalysed by 5'-nucleotidase: CE143_08050; 5'/3'-nucleotidase: CE143_04020; 5'-deoxynucleotidase: CE143_15850; 5'-nucleotidase / UDP-sugar diphosphatase: ushA.
  Thymidine => dTMP. ATP + Thymidine <=> ADP + dTMP (R01567, EC 2.7.1.21). Catalysed by thymidine kinase: CE143_12630.
  dTMP => Thymine. dTMP + H2O <=> Thymine + 2-Deoxy-D-ribose 1-phosphate (R12956, EC 3.2.2.10). Catalysed by pyrimidine/purine-5'-nucleotide nucleosidase: CE143_03710.
  Thymidine <=> Thymine + 2-Deoxy-D-ribose 1-phosphate. Thymidine + Orthophosphate <=> Thymine + 2-Deoxy-D-ribose 1-phosphate (R01570, EC 2.4.2.4). Catalysed by thymidine phosphorylase: deoA.
  dTTP => dTMP. dTTP + H2O <=> dTMP + Diphosphate (R11323, EC 3.6.1.9, 3.6.1.-). Catalysed by nucleoside triphosphate diphosphatase: CE143_04835; nucleoside triphosphate pyrophosphatase: CE143_20730.
  UTP => UMP. UTP + H2O <=> UMP + Diphosphate (R00662, EC 3.6.1.9, 3.6.1.-). Catalysed by nucleoside triphosphate diphosphatase: CE143_04835; nucleoside triphosphate pyrophosphatase: CE143_20730.
  UTP => dUTP. UTP + Formate <=> dUTP + CO2 + H2O (R11635, EC 1.1.98.6). Catalysed by ribonucleoside-triphosphate reductase (formate): CE143_22705.
  CTP => CMP. CTP + H2O <=> CMP + Diphosphate (R00515, EC 3.6.1.9, 3.6.1.-). Catalysed by nucleoside triphosphate diphosphatase: CE143_04835; nucleoside triphosphate pyrophosphatase: CE143_20730.
  CMP => Cytosine. CMP + H2O <=> Cytosine + D-Ribose 5-phosphate (R00510, EC 3.2.2.10). Catalysed by pyrimidine/purine-5'-nucleotide nucleosidase: CE143_03710.
  Cytidine => CMP. ATP + Cytidine <=> ADP + CMP (R00513, EC 2.7.1.48). Catalysed by uridine kinase: CE143_07990.
  CMP => Cytidine. CMP + H2O <=> Cytidine + Orthophosphate (R00511, EC 3.1.3.5). Catalysed by 5'-nucleotidase: CE143_08050; 5'/3'-nucleotidase: CE143_04020; 5'-nucleotidase / UDP-sugar diphosphatase: ushA.
  Cytidine => CMP. UTP + Cytidine <=> UDP + CMP (R00516). Catalysed by uridine kinase: CE143_07990.
  CMP <=> CDP. ATP + CMP <=> ADP + CDP (R00512, EC 2.7.4.25). Catalysed by CMP/dCMP kinase: CE143_08355.
  dCMP => Deoxycytidine. dCMP + H2O <=> Deoxycytidine + Orthophosphate (R01664, EC 3.1.3.5, 3.1.3.89). Catalysed by 5'-nucleotidase: CE143_08050; 5'/3'-nucleotidase: CE143_04020; 5'-deoxynucleotidase: CE143_15850; 5'-nucleotidase / UDP-sugar diphosphatase: ushA.
  dCMP <=> dCDP. ATP + dCMP <=> ADP + dCDP (R01665, EC 2.7.4.25). Catalysed by CMP/dCMP kinase: CE143_08355.
  2'-Deoxy-5-hydroxymethylcytidine-5'-diphosphate => 2'-Deoxy-5-hydroxymethylcytidine-5'-triphosphate. 2'-Deoxy-5-hydroxymethylcytidine-5'-diphosphate + ATP <=> 2'-Deoxy-5-hydroxymethylcytidine-5'-triphosphate + ADP (R00139, EC 2.7.4.6). Catalysed by nucleoside-diphosphate kinase: CE143_06895.
  Deoxycytidine => Deoxyuridine. Deoxycytidine + H2O <=> Deoxyuridine + Ammonia (R02485, EC 3.5.4.5). Catalysed by cytidine deaminase: CE143_07965, CE143_09855, CE143_11570.
  dCTP => dUTP. dCTP + H2O <=> dUTP + Ammonia (R02325, EC 3.5.4.13). Catalysed by dCTP deaminase: CE143_07995.
  Cytidine => CMP. GTP + Cytidine <=> GDP + CMP (R00517, EC 2.7.1.48). Catalysed by uridine kinase: CE143_07990.
  Cytidine => CMP. dATP + Cytidine <=> dADP + CMP (R01548). Catalysed by uridine kinase: CE143_07990.
  Cytidine => Uridine. Cytidine + H2O <=> Uridine + Ammonia (R01878, EC 3.5.4.5). Catalysed by cytidine deaminase: CE143_07965, CE143_09855, CE143_11570.
  Cytidine => CMP. dGTP + Cytidine <=> dGDP + CMP (R02091). Catalysed by uridine kinase: CE143_07990.
  Cytidine => CMP. dCTP + Cytidine <=> dCDP + CMP (R02371). Catalysed by uridine kinase: CE143_07990.
  Cytidine => CMP. dUTP + Cytidine <=> dUDP + CMP (R02372). Catalysed by uridine kinase: CE143_07990.
  CTP => dCTP. CTP + Formate <=> dCTP + CO2 + H2O (R11636, EC 1.1.98.6). Catalysed by ribonucleoside-triphosphate reductase (formate): CE143_22705.
  Pseudouridine => Pseudouridine 5'-phosphate. ATP + Pseudouridine <=> ADP + Pseudouridine 5'-phosphate (R03315, EC 2.7.1.83). Catalysed by pseudouridine kinase: CE143_02605.
  2',3'-Cyclic UMP => 3'-UMP. 2',3'-Cyclic UMP + H2O <=> 3'-UMP (R03538, EC 3.1.4.16). Catalysed by 2',3'-cyclic-nucleotide 2'-phosphodiesterase / 3'-nucleotidase: CE143_19680.
  3'-UMP => Uridine. 3'-UMP + H2O <=> Uridine + Orthophosphate (R01877, EC 3.1.3.6). Catalysed by 2',3'-cyclic-nucleotide 2'-phosphodiesterase / 3'-nucleotidase: CE143_19680; 5'/3'-nucleotidase: CE143_04020.
  2',3'-Cyclic CMP => 3'-CMP. 2',3'-Cyclic CMP + H2O <=> 3'-CMP (R03929, EC 3.1.4.16). Catalysed by 2',3'-cyclic-nucleotide 2'-phosphodiesterase / 3'-nucleotidase: CE143_19680.
  3'-CMP => Cytidine. 3'-CMP + H2O <=> Cytidine + Orthophosphate (R02370, EC 3.1.3.6). Catalysed by 2',3'-cyclic-nucleotide 2'-phosphodiesterase / 3'-nucleotidase: CE143_19680; 5'/3'-nucleotidase: CE143_04020.

## Modules complete in this genome
  De novo pyrimidine biosynthesis, glutamine (+ PRPP) => UMP (M00051)
  Pyrimidine ribonucleotide biosynthesis, UMP => UDP/UTP,CDP/CTP (M00052)
  Deoxyribonucleotide biosynthesis, ADP/GDP/CDP/UDP => dATP/dGTP/dCTP/dUTP (M00053)
  Pyrimidine deoxyribonucleotide biosynthesis, UDP => dTTP (M00938)
